MapMan bin: Phytohormone action > abscisic acid > perception and signalling > signal transducer (SDIR1)
Species: Vaccinium macrocarpon
Database: MapMan bin assignment (PLAZA 5.0)
Identifier: 11.1.2.5
Parent bin: Phytohormone action > abscisic acid > perception and signalling

Genes assigned to this bin (2):
- vmacro03041
- vmacro10222
